# Cell cycle organisation > mitosis and meiosis > chromosome segregation > kinetochore proteins > kinetochore assembly protein (CENP-C)

Organism: Saccharum spontaneum
Source: MapMan bin assignment (PLAZA 5.0)

Genes assigned to this bin (3):
- Sspon.03G0032510-3D
- Sspon.03G0032510-1B
- Sspon.02G0028940-2D

Identifier: 13.3.2.3.1
Parent bin: Cell cycle organisation > mitosis and meiosis > chromosome segregation > kinetochore proteins
